Organism: Anaerobiospirillum thomasii. Proteins placed by automatic annotation (unreviewed entries).

Sub-pathway: L-cysteine from L-serine
Step 1 of 2: serine O-acetyltransferase (EC 2.3.1.30). Genes: cysE (NCTC13093_00359, A0A2X0VU23)
  L-serine + acetyl-CoA = O-acetyl-L-serine + CoA [RHEA:24560]
Step 2 of 2: cysteine synthase (EC 2.5.1.47). Genes: cysK1 (NCTC13093_01955, A0A2X0WCQ9)
  O-acetyl-L-serine + hydrogen sulfide = L-cysteine + acetate [RHEA:14829]

Pathway: L-cysteine biosynthesis (amino-acid biosynthesis) in Anaerobiospirillum thomasii.
